Heme O biosynthesis in Acidianus hospitalis W1

Class: Porphyrin-containing compound metabolism. Proteins placed by automatic annotation (unreviewed entries).

Sub-pathway: heme O from protoheme
Step 1 of 1: heme o synthase (EC 2.5.1.141). Genes: ctaB (Ahos_1093, F4B9R1)
  heme b + (2E,6E)-farnesyl diphosphate + H2O = Fe(II)-heme o + diphosphate [RHEA:28070]
